# Glycosaminoglycan biosynthesis - heparan sulfate / heparin - Tachyglossus aculeatus (Australian echidna)
KEGG pathway tacu00534
Organism: Tachyglossus aculeatus (Australian echidna) (Eukaryotes > Animals > Mammals > Monotremata)
Genes are placed on KEGG's reference pathway by orthology. The organism may not use every step.
Only part of this genome's gene assignments is listed here.
Class: Metabolism > Glycan biosynthesis and metabolism

Heparan sulfate (HS) and heparin (Hep) are glycosaminoglycans with repeating disaccharide units that consist of alternating residues of alpha-D-glucosamine (GlcN) and uronic acid, the latter being either beta-D-glucuronic acid (GlcA) or alpha-L-iduronic acid (IdoA). In these sugar residues, sulfation modification may be performed at various positions. Structural studies show that Hep possesses a higher degree of sulfation than HS. The biosynthesis of HS/Hep occurs with the addition of the first GlcNAc residue by EXTL3 glycosyltransferase after completion of tetrasaccharide linkage region attached to serine residue of a core protein. The chain polymeraization is then catalyzed by EXT1 and EXT2 transferases. As the chain polymerizes, HS/Hep undergoes a series of modification reactions including N-deacetylation, N-sulfation, epimerization, and subsequently O-sulfation. As final products of biosynthesis, HS is present in the form of hepran sulfate proteoglycan (HSPG) whereas Hep exists as a sugar chain without a core protein. The proteoglycan families with HS, as well as CS (chondroitin sulfate), DS (dermatan sulfate), and KS (keratan sulfate), are composed of two main types depending on the subcellular locations: cell membrane and extracellular matrix. HS/Hep has been shown to bind to a variety of molecules, such as growth factors, chemokines, morphogens, and extracellular matrix components.

## Glycosaminoglycan biosynthesis, linkage tetrasaccharide (module M00057, complete in this genome)
1) [Protein]-L-serine => (Xyl)1 (Ser)1. UDP-D-xylose + [Protein]-L-serine <=> UDP + G00154 (R05925, EC 2.4.2.26). Catalysed by protein xylosyltransferase: XYLT2 (119937775), XYLT1 (119942151).
2) (Xyl)1 (Ser)1 => (Gal)1 (Xyl)1 (Ser)1. UDP-D-galactose + G00154 <=> UDP + G00155 (R05926, EC 2.4.1.133). Catalysed by xylosylprotein 4-beta-galactosyltransferase: B4GALT7 (119949354).
3) (Gal)1 (Xyl)1 (Ser)1 => (Gal)2 (Xyl)1 (Ser)1. UDP-D-galactose + G00155 <=> UDP + G00156 (R05927, EC 2.4.1.134). Catalysed by galactosylxylosylprotein 3-beta-galactosyltransferase: B3GALT6 (119928369).
4) (Gal)2 (Xyl)1 (Ser)1 => (Gal)2 (GlcA)1 (Xyl)1 (Ser)1. UDP-D-glucuronate + G00156 <=> UDP + G00157 (R05928, EC 2.4.1.135). Catalysed by galactosylgalactosylxylosylprotein 3-beta-glucuronosyltransferase 3: B3GAT3 (119943850).

## Glycosaminoglycan biosynthesis, heparan sulfate backbone (module M00059, complete in this genome)
1) (Gal)2 (GlcA)1 (Xyl)1 (Ser)1 => (Gal)2 (GlcA)1 (GlcNAc)1 (Xyl)1 (Ser)1. UDP-N-acetyl-D-glucosamine + G00157 <=> UDP + G00162 (R05930, EC 2.4.1.223). Catalysed by alpha-1,4-N-acetylglucosaminyltransferase EXTL2: EXTL2 (119926824); alpha-1,4-N-acetylglucosaminyltransferase EXTL3: EXTL3 (119949585).
2) (Gal)2 (GlcA)1 (GlcNAc)1 (Xyl)1 (Ser)1 => (Gal)2 (GlcA)2 (GlcNAc)1 (Xyl)1 (Ser)1. UDP-D-glucuronate + G00162 <=> UDP + G00163 (R05935, EC 2.4.1.225). Catalysed by glucuronyl/N-acetylglucosaminyl transferase EXT1: EXT1 (119926593); glucuronyl/N-acetylglucosaminyl transferase EXT2: EXT2 (119943353).
3) (Gal)2 (GlcA)2 (GlcNAc)1 (Xyl)1 (Ser)1 => (Gal)2 (GlcA)2 (GlcNAc)2 (Xyl)1 (Ser)1. UDP-N-acetyl-D-glucosamine + G00163 <=> UDP + G00164 (R05936, EC 2.4.1.224). Catalysed by alpha-1,4-N-acetylglucosaminyltransferase EXTL3: EXTL3.

## Further reactions
G00164 + UDP-D-glucuronate <=> G00165 + UDP (R10138, EC 2.4.1.225). Catalysed by glucuronyl/N-acetylglucosaminyl transferase EXT1: EXT1; glucuronyl/N-acetylglucosaminyl transferase EXT2: EXT2.
G00165 + UDP-N-acetyl-D-glucosamine <=> G13062 + UDP (R10139, EC 2.4.1.224). Catalysed by glucuronyl/N-acetylglucosaminyl transferase EXT1: EXT1; glucuronyl/N-acetylglucosaminyl transferase EXT2: EXT2.

## Other genes on the map
GLCE (119946014): heparosan-N-sulfate-glucuronate 5-epimerase [K01793; EC 5.1.3.17]
HS2ST1 (119927283): heparan sulfate 2-O-sulfotransferase HS2ST1 [K02513; EC 2.8.2.-]
HS6ST1 (119932027): heparan sulfate 6-O-sulfotransferase HS6ST1 [K02514; EC 2.8.2.-]
NDST1 (119919434): heparan sulfate N-deacetylase/N-sulfotransferase NDST1 [K02576; EC 3.5.1.-, 2.8.2.8]
NDST2 (119925841): heparan sulfate N-deacetylase/N-sulfotransferase NDST2 [K02577; EC 3.5.1.-, 2.8.2.8]
119935683: heparan sulfate N-deacetylase/N-sulfotransferase NDST3 [K02578; EC 3.5.1.-, 2.8.2.8]
NDST4 (119935729): heparan sulfate N-deacetylase/N-sulfotransferase NDST4 [K02579; EC 3.5.1.-, 2.8.2.8]
HS3ST2 (119942502): [heparan sulfate]-glucosamine 3-sulfotransferase 2 [K07808; EC 2.8.2.29]
HS3ST3B1 (119937590): [heparan sulfate]-glucosamine 3-sulfotransferase 3 [K07809; EC 2.8.2.30]
HS6ST2 (119929838): heparan sulfate 6-O-sulfotransferase HS6ST2 [K08102; EC 2.8.2.-]
HS6ST3 (119939415): heparan sulfate 6-O-sulfotransferase HS6ST3 [K08103; EC 2.8.2.-]
HS3ST5 (119950554): [heparan sulfate]-glucosamine 3-sulfotransferase 5 [K08104; EC 2.8.2.23]

## Modules complete in this genome
Glycosaminoglycan biosynthesis, linkage tetrasaccharide (M00057)
Glycosaminoglycan biosynthesis, heparan sulfate backbone (M00059)
